Pathway: Glutathione metabolism - Williamsoniiplasma luminosum
KEGG pathway elj00480
Organism: Williamsoniiplasma luminosum (Prokaryotes > Bacteria > Mycoplasmatota > Williamsoniiplasma)
Projected from a reference pathway through KEGG orthologs, so not all of it need apply to this organism.
Class: Metabolism > Metabolism of other amino acids

[Reactions]
  Cys-Gly => Glycine + L-Cysteine. Cys-Gly + H2O <=> L-Cysteine + Glycine (R00899, EC 3.4.11.1). Catalysed by leucyl aminopeptidase: pepA (ELUMI_v1c02580).
  R-S-Cysteinylglycine => S-Substituted L-cysteine + Glycine. R-S-Cysteinylglycine + H2O <=> S-Substituted L-cysteine + Glycine (R04951, EC 3.4.11.1). Catalysed by leucyl aminopeptidase: pepA.
